Organism: Rubrivivax rivuli. Proteins placed by automatic annotation (unreviewed entries).

Sub-pathway: pyridoxal 5'-phosphate from pyridoxine 5'-phosphate
Step 1 of 1: pyridoxal 5'-phosphate synthase (EC 1.4.3.5). Genes: pdxH (EOE66_05120, A0A437RK34)
  pyridoxine 5'-phosphate + O2 = pyridoxal 5'-phosphate + H2O2 [RHEA:15149]
  pyridoxamine 5'-phosphate + O2 + H2O = pyridoxal 5'-phosphate + H2O2 + NH4(+) [RHEA:15817]

Pathway: pyridoxal 5'-phosphate salvage (cofactor metabolism) in Rubrivivax rivuli.
